L-methionine biosynthesis via de novo pathway in Acaromyces ingoldii

Class: Amino-acid biosynthesis. Proteins placed by automatic annotation (unreviewed entries).

Sub-pathway: L-homoserine from L-aspartate
Step 3 of 3: homoserine dehydrogenase (EC 1.1.1.3). Genes: FA10DRAFT_238883 (A0A316YQL8)
  L-homoserine + NADP(+) = L-aspartate 4-semialdehyde + NADPH + H(+) [RHEA:15761]

Not placed at a step:
Other members. Genes: FA10DRAFT_254258 (A0A316YG57)
